UDP-α-D-galacturonate biosynthesis I (from UDP-D-glucuronate)

Organism: Solanum lycopersicum
Source: TomatoCyc table of 20230103 (computationally predicted pathway/genome database)

Steps:
1. UDP-α-D-glucuronate => UDP-α-D-galacturonate (EC 5.1.3.6; UDP-GLUCURONATE-4-EPIMERASE-RXN)
   enzyme: UDP-glucuronate 4-epimerase, encoded by Solyc03g083550.1, Solyc05g050990.1, Solyc05g053790.1, Solyc07g006220.2, Solyc08g079440.1, Solyc09g092330.3, Solyc10g018260.1, Solyc12g010540.1, Solyc12g098480.1

Genes (9): Solyc03g083550, Solyc05g050990, Solyc05g053790, Solyc07g006220, Solyc08g079440, Solyc09g092330, Solyc10g018260, Solyc12g010540, Solyc12g098480

Identifier: PWY-4861
Synonyms: UDP-galacturonic acid biosynthesis; UDP-GalA biosynthesis; UDP-D-galacturonate biosynthesis I (from UDP-D-glucuronate)
Pathway class: UDP-sugar Biosynthesis
Evidence in the reference record: computational

Summary (from the reference record of this pathway):
General Information: Galacturonate (GalA) is a major sugar residue of plant polysaccharides and a minor component of some plant arabinogalactan proteins [PMID 8727785]. GalA is also found in various cell-surface polysaccharides of different Gram-negative and Gram-positive bacteria (for review, see [PMID 15563616]). The incorporation of GalA into those polysaccharides is performed by transfer of the GalA residue from its activated nucleotide-sugar form: UDP-α-D-galacturonate (UDP-GalA). This nucleotide sugar is formed through the conversion of UDP-α-D-glucuronate (UDP-GlcA) to UDP-GalA by a nucleotide-sugar 4-epimerase. For some plants, the UDP-α-D-glucuronate biosynthesis (from myo-inositol) leading to the formation of UDP-GlcA from myo-inositol was shown to be a major source of UDP-GalA. However, myo-inositol is not always a quantitatively important source of carbon for cell wall uronide and pentose units.
